A KEGG organism pathway
Organism: Kocuria palustris (Prokaryotes > Bacteria > Actinomycetota > Kocuria)
Genes are placed on KEGG's reference pathway by orthology. The organism may not use every step.

[Reactions]
* L-Tyrosine => L-Tyrosyl-tRNA(Tyr). ATP + L-Tyrosine + tRNA(Tyr) <=> AMP + Diphosphate + L-Tyrosyl-tRNA(Tyr) (R02918, EC 6.1.1.1). Catalysed by tyrosyl-tRNA synthetase: KPaMU14_07805.
* L-Alanine => L-Alanyl-tRNA. ATP + L-Alanine + tRNA(Ala) <=> AMP + Diphosphate + L-Alanyl-tRNA (R03038, EC 6.1.1.7). Catalysed by alanyl-tRNA synthetase: KPaMU14_05640.
* L-Arginine => L-Arginyl-tRNA(Arg). ATP + L-Arginine + tRNA(Arg) <=> AMP + Diphosphate + L-Arginyl-tRNA(Arg) (R03646, EC 6.1.1.19). Catalysed by arginyl-tRNA synthetase: KPaMU14_04120.
* L-Asparaginyl-tRNA(Asn) => L-Aspartyl-tRNA(Asn). L-Asparaginyl-tRNA(Asn) + L-Glutamate + Orthophosphate + ADP <=> L-Aspartyl-tRNA(Asn) + L-Glutamine + ATP + H2O (R04212, EC 6.3.5.6). Catalysed by aspartyl-tRNA(Asn)/glutamyl-tRNA(Gln) amidotransferase subunit A: KPaMU14_08855; aspartyl-tRNA(Asn)/glutamyl-tRNA(Gln) amidotransferase subunit B: KPaMU14_08850; aspartyl-tRNA(Asn)/glutamyl-tRNA(Gln) amidotransferase subunit C: KPaMU14_08860.
* L-Cysteine => L-Cysteinyl-tRNA(Cys). ATP + L-Cysteine + tRNA(Cys) <=> AMP + Diphosphate + L-Cysteinyl-tRNA(Cys) (R03650, EC 6.1.1.16). Catalysed by cysteinyl-tRNA synthetase: KPaMU14_02120.
* Glutaminyl-tRNA => L-Glutamyl-tRNA(Gln). Glutaminyl-tRNA + L-Glutamate + Orthophosphate + ADP <=> L-Glutamyl-tRNA(Gln) + L-Glutamine + ATP + H2O (R03905, EC 6.3.5.7). Catalysed by aspartyl-tRNA(Asn)/glutamyl-tRNA(Gln) amidotransferase subunit A: KPaMU14_08855; aspartyl-tRNA(Asn)/glutamyl-tRNA(Gln) amidotransferase subunit B: KPaMU14_08850; aspartyl-tRNA(Asn)/glutamyl-tRNA(Gln) amidotransferase subunit C: KPaMU14_08860.
* Glycine => Glycyl-tRNA(Gly). ATP + Glycine + tRNA(Gly) <=> AMP + Diphosphate + Glycyl-tRNA(Gly) (R03654, EC 6.1.1.14). Catalysed by glycyl-tRNA synthetase: KPaMU14_08790.
* L-Histidine => L-Histidyl-tRNA(His). ATP + L-Histidine + tRNA(His) <=> AMP + Diphosphate + L-Histidyl-tRNA(His) (R03655, EC 6.1.1.21). Catalysed by histidyl-tRNA synthetase: KPaMU14_05575.
* L-Isoleucine => L-Isoleucyl-tRNA(Ile). ATP + L-Isoleucine + tRNA(Ile) <=> AMP + Diphosphate + L-Isoleucyl-tRNA(Ile) (R03656, EC 6.1.1.5). Catalysed by isoleucyl-tRNA synthetase: ileS (KPaMU14_05140).
* L-Leucine => L-Leucyl-tRNA. ATP + L-Leucine + tRNA(Leu) <=> AMP + Diphosphate + L-Leucyl-tRNA (R03657, EC 6.1.1.4). Catalysed by leucyl-tRNA synthetase: KPaMU14_05760.
* L-Lysine => L-Lysyl-tRNA. ATP + L-Lysine + tRNA(Lys) <=> AMP + Diphosphate + L-Lysyl-tRNA (R03658, EC 6.1.1.6). Catalysed by lysyl-tRNA synthetase, class II: KPaMU14_01590.
* L-Methionine => L-Methionyl-tRNA. ATP + L-Methionine + tRNA(Met) <=> AMP + Diphosphate + L-Methionyl-tRNA (R03659, EC 6.1.1.10). Catalysed by methionyl-tRNA synthetase: KPaMU14_04395.
* L-Methionyl-tRNA + 10-Formyltetrahydrofolate <=> Tetrahydrofolate + N-Formylmethionyl-tRNA (R03940, EC 2.1.2.9). Catalysed by methionyl-tRNA formyltransferase: KPaMU14_06855.
* L-Phenylalanine => L-Phenylalanyl-tRNA(Phe). ATP + L-Phenylalanine + tRNA(Phe) <=> AMP + Diphosphate + L-Phenylalanyl-tRNA(Phe) (R03660, EC 6.1.1.20). Catalysed by phenylalanyl-tRNA synthetase alpha chain: KPaMU14_07910; phenylalanyl-tRNA synthetase beta chain: KPaMU14_07905.
* L-Proline => L-Prolyl-tRNA(Pro). ATP + L-Proline + tRNA(Pro) <=> AMP + Diphosphate + L-Prolyl-tRNA(Pro) (R03661, EC 6.1.1.15). Catalysed by prolyl-tRNA synthetase: KPaMU14_08155.
* L-Serine => L-Seryl-tRNA(Ser). ATP + L-Serine + tRNA(Ser) <=> AMP + Diphosphate + L-Seryl-tRNA(Ser) (R03662, EC 6.1.1.11). Catalysed by seryl-tRNA synthetase: KPaMU14_01480.
* L-Threonine => L-Threonyl-tRNA(Thr). ATP + L-Threonine + tRNA(Thr) <=> AMP + Diphosphate + L-Threonyl-tRNA(Thr) (R03663, EC 6.1.1.3). Catalysed by threonyl-tRNA synthetase: thrS (KPaMU14_05485).
* L-Tryptophan => L-Tryptophanyl-tRNA(Trp). ATP + L-Tryptophan + tRNA(Trp) <=> AMP + Diphosphate + L-Tryptophanyl-tRNA(Trp) (R03664, EC 6.1.1.2). Catalysed by tryptophanyl-tRNA synthetase: KPaMU14_02550.
* L-Valine => L-Valyl-tRNA(Val). ATP + L-Valine + tRNA(Val) <=> AMP + Diphosphate + L-Valyl-tRNA(Val) (R03665, EC 6.1.1.9). Catalysed by valyl-tRNA synthetase: valS (KPaMU14_05045).
* L-Aspartate => L-Aspartyl-tRNA(Asp). tRNA(Asp) + L-Aspartate + ATP <=> L-Aspartyl-tRNA(Asp) + Diphosphate + AMP (R05577, EC 6.1.1.12). Catalysed by aspartyl-tRNA synthetase: KPaMU14_05585.
* L-Glutamate => L-Glutamyl-tRNA(Glu). tRNA(Glu) + L-Glutamate + ATP <=> L-Glutamyl-tRNA(Glu) + Diphosphate + AMP (R05578, EC 6.1.1.17). Catalysed by glutamyl-tRNA synthetase: KPaMU14_04415, KPaMU14_10290.
* L-Serine => L-Seryl-tRNA(Sec). ATP + L-Serine + tRNA(Sec) <=> AMP + Diphosphate + L-Seryl-tRNA(Sec) (R08218, EC 6.1.1.11). Catalysed by seryl-tRNA synthetase: KPaMU14_01480.

[Other genes on the map]
* KPaMU14_00045: tRNA-Ala [K14218]
* KPaMU14_05255: tRNA-Ala [K14218]
* KPaMU14_02740: tRNA-Ala [K14218]
* KPaMU14_02415: tRNA-Arg [K14219]
* KPaMU14_04115: tRNA-Arg [K14219]
* KPaMU14_04920: tRNA-Arg [K14219]
* KPaMU14_11105: tRNA-Arg [K14219]
* KPaMU14_08730: tRNA-Asn [K14220]
* KPaMU14_11585: tRNA-Asp [K14221]
* KPaMU14_06880: tRNA-Cys [K14222]
* KPaMU14_09330: tRNA-Gln [K14223]
* KPaMU14_04420: tRNA-Gln [K14223]
* KPaMU14_11590: tRNA-Glu [K14224]
* KPaMU14_04425: tRNA-Glu [K14224]
* KPaMU14_04430: tRNA-Glu [K14224]
* KPaMU14_05000: tRNA-Gly [K14225]
* KPaMU14_10795: tRNA-Gly [K14225]
* KPaMU14_06875: tRNA-Gly [K14225]
* KPaMU14_04860: tRNA-His [K14226]
* KPaMU14_00040: tRNA-Ile [K14227]
* KPaMU14_04355: tRNA-Leu [K14228]
* KPaMU14_02655: tRNA-Leu [K14228]
* KPaMU14_01095: tRNA-Leu [K14228]
* KPaMU14_06015: tRNA-Leu [K14228]
* KPaMU14_06620: tRNA-Leu [K14228]
* KPaMU14_01675: tRNA-Lys [K14229]
* KPaMU14_04370: tRNA-Lys [K14229]
* KPaMU14_03640: tRNA-Met [K14230]
* KPaMU14_08265: tRNA-Met [K14230]
* KPaMU14_10145: tRNA-Met [K14230]
* KPaMU14_11580: tRNA-Phe [K14231]
* KPaMU14_05005: tRNA-Pro [K14232]
* KPaMU14_07625: tRNA-Pro [K14232]
* KPaMU14_10575: tRNA-Pro [K14232]
* KPaMU14_11140: tRNA-Ser [K14233]
* KPaMU14_11255: tRNA-Ser [K14233]
* KPaMU14_01855: tRNA-Ser [K14233]
* KPaMU14_01995: tRNA-Ser [K14233]
* KPaMU14_02250: tRNA-Thr [K14234]
* KPaMU14_10150: tRNA-Thr [K14234]
* KPaMU14_02045: tRNA-Thr [K14234]
* KPaMU14_10045: tRNA-Trp [K14235]
* KPaMU14_10185: tRNA-Tyr [K14236]
* KPaMU14_06885: tRNA-Val [K14237]
* KPaMU14_04745: tRNA-Val [K14237]
* KPaMU14_06870: tRNA-Val [K14237]

This pathway is Aminoacyl-tRNA biosynthesis - Kocuria palustris.
KEGG pathway kpl00970
Class: Genetic Information Processing > Translation
